Organism: Magnolia biondii
Source: MapMan bin assignment (PLAZA 5.0)

Genes assigned to this bin (2):
- MBI16_g12469_MAGBIO
- MBI16_g27576_MAGBIO

MapMan bin: Cytoskeleton organisation > microfilament network > actin-membrane compartment interaction > NET-type actin-membrane nexus protein families > actin-binding protein (NET2)
Identifier: 20.2.5.1.2
Parent bin: Cytoskeleton organisation > microfilament network > actin-membrane compartment interaction > NET-type actin-membrane nexus protein families
